UMP biosynthesis via de novo pathway in Breznakiella homolactica

Class: Pyrimidine metabolism. Proteins placed by automatic annotation (unreviewed entries).

Sub-pathway: (S)-dihydroorotate from bicarbonate
Step 1 of 3: carbamoyl-phosphate synthase (glutamine-hydrolyzing) (EC 6.3.5.5); glutaminase (EC 3.5.1.2). Genes: carA (JFL75_18985, A0A7T7XMK4)
  hydrogencarbonate + L-glutamine + 2 ATP + H2O = carbamoyl phosphate + L-glutamate + 2 ADP + phosphate + 2 H(+) [RHEA:18633]
  L-glutamine + H2O = L-glutamate + NH4(+) [RHEA:15889]
Step 2 of 3: aspartate carbamoyltransferase (EC 2.1.3.2). Genes: pyrB (JFL75_06460, A0A7T7XQD1)
  carbamoyl phosphate + L-aspartate = N-carbamoyl-L-aspartate + phosphate + H(+) [RHEA:20013]
Step 3 of 3: dihydroorotase (EC 3.5.2.3). Genes: pyrC (JFL75_06505, A0A7T8BBH1)
  (S)-dihydroorotate + H2O = N-carbamoyl-L-aspartate + H(+) [RHEA:24296]

Sub-pathway: UMP from orotate
Step 1 of 2: orotate phosphoribosyltransferase (EC 2.4.2.10). Genes: pyrE (JFL75_06445, A0A7T8BBY0)
  orotidine 5'-phosphate + diphosphate = orotate + 5-phospho-alpha-D-ribose 1-diphosphate [RHEA:10380]
Step 2 of 2: orotidine-5'-phosphate decarboxylase (EC 4.1.1.23). Genes: pyrF (JFL75_06450, A0A7T8BBM2)
  orotidine 5'-phosphate + H(+) = UMP + CO2 [RHEA:11596]

Not placed at a step:
Member. Genes: pyrD (JFL75_06495, A0A7T7XQC8)
  (S)-dihydroorotate + A = orotate + AH2 [RHEA:18073]
